Organism: Coprococcus comes FDAARGOS 1339, genome GCF_016904155.1 (Clostridia); 22 of 26 orthologous groups of one pathway present.

- AlaS, Alanyl-tRNA synthetase (COG0013; EC 6.1.1.7): I6K69_RS03460 (WP_022219956.1, 381 aa), I6K69_RS16295 (WP_055260783.1, 879 aa)
  tRNA(Ala) + L-alanine + ATP = L-alanyl-tRNA(Ala) + AMP + diphosphate
- AsnS, Aspartyl/asparaginyl-tRNA synthetase (COG0017; EC 6.1.1.22): I6K69_RS06180 (WP_022220804.1, 443 aa), I6K69_RS09040 (WP_008371696.1, 463 aa)
  tRNA(Asn) + L-asparagine + ATP = L-asparaginyl-tRNA(Asn) + AMP + diphosphate + H(+)
- ArgS, Arginyl-tRNA synthetase (COG0018; EC 6.1.1.19): I6K69_RS03465 (WP_022219955.1, 588 aa)
  tRNA(Arg) + L-arginine + ATP = L-arginyl-tRNA(Arg) + AMP + diphosphate
- AspS, Aspartyl-tRNA synthetase (COG0173; EC 6.1.1.12): I6K69_RS15385 (WP_008369635.1, 597 aa)
  tRNA(Asp) + L-aspartate + ATP = L-aspartyl-tRNA(Asp) + AMP + diphosphate
- CysS, Cysteinyl-tRNA synthetase (COG0215; EC 6.1.1.16): I6K69_RS04250 (WP_055157591.1, 468 aa)
  tRNA(Cys) + L-cysteine + ATP = L-cysteinyl-tRNA(Cys) + AMP + diphosphate
- GatA, Asp-tRNAAsn/Glu-tRNAGln amidotransferase A subunit or related amidase (COG0154; EC 6.3.5.7): I6K69_RS06165 (WP_008373138.1, 496 aa)
  L-glutamyl-tRNA(Gln) + L-glutamine + ATP + H2O = L-glutaminyl-tRNA(Gln) + L-glutamate + ADP + phosphate + H(+)
- GatB, Asp-tRNAAsn/Glu-tRNAGln amidotransferase B subunit (COG0064): I6K69_RS06160 (WP_008373139.1, 477 aa)
- GatC, Asp-tRNAAsn/Glu-tRNAGln amidotransferase C subunit (COG0721): I6K69_RS06170 (WP_008373126.1, 97 aa)
- GRS1, Glycyl-tRNA synthetase (COG0423; EC 6.1.1.14): I6K69_RS14220 (WP_022220668.1, 463 aa)
  tRNA(Gly) + glycine + ATP = glycyl-tRNA(Gly) + AMP + diphosphate
- HisS, Histidyl-tRNA synthetase (COG0124; EC 6.1.1.21): I6K69_RS15380 (WP_204575873.1, 423 aa)
  tRNA(His) + L-histidine + ATP = L-histidyl-tRNA(His) + AMP + diphosphate + H(+)
- IleS, Isoleucyl-tRNA synthetase (COG0060; EC 6.1.1.5): I6K69_RS10170 (WP_008375563.1, 1053 aa)
  tRNA(Ile) + L-isoleucine + ATP = L-isoleucyl-tRNA(Ile) + AMP + diphosphate
- LeuS, Leucyl-tRNA synthetase (COG0495; EC 6.1.1.4): I6K69_RS15040 (WP_008369791.1, 808 aa)
  tRNA(Leu) + L-leucine + ATP = L-leucyl-tRNA(Leu) + AMP + diphosphate
- LysU, Lysyl-tRNA synthetase (class II) (COG1190; EC 6.1.1.6): I6K69_RS12090 (WP_044998751.1, 647 aa)
  tRNA(Lys) + L-lysine + ATP = L-lysyl-tRNA(Lys) + AMP + diphosphate
- MetG, Methionyl-tRNA synthetase (COG0143; EC 6.1.1.10): I6K69_RS10625 (WP_008374105.1, 634 aa)
  tRNA(Met) + L-methionine + ATP = L-methionyl-tRNA(Met) + AMP + diphosphate
- PheS, Phenylalanyl-tRNA synthetase alpha subunit (COG0016; EC 6.1.1.20): I6K69_RS14715 (WP_008371846.1, 339 aa)
  tRNA(Phe) + L-phenylalanine + ATP = L-phenylalanyl-tRNA(Phe) + AMP + diphosphate + H(+)
- PheT, Phenylalanyl-tRNA synthetase beta subunit (COG0072; EC 6.1.1.20): I6K69_RS14720 (WP_008371842.1, 806 aa)
  tRNA(Phe) + L-phenylalanine + ATP = L-phenylalanyl-tRNA(Phe) + AMP + diphosphate + H(+)
- ProS, Prolyl-tRNA synthetase (COG0442; EC 6.1.1.15): I6K69_RS11845 (WP_008370004.1, 481 aa)
  tRNA(Pro) + L-proline + ATP = L-prolyl-tRNA(Pro) + AMP + diphosphate
- SerS, Seryl-tRNA synthetase (COG0172; EC 6.1.1.11): I6K69_RS09970 (WP_008371361.1, 426 aa)
  (1) tRNA(Ser) + L-serine + ATP = L-seryl-tRNA(Ser) + AMP + diphosphate + H(+). (2) tRNA(Sec) + L-serine + ATP = L-seryl-tRNA(Sec) + AMP + diphosphate + H(+)
- TrpS, Tryptophanyl-tRNA synthetase (COG0180; EC 6.1.1.2): I6K69_RS05800 (WP_008368572.1, 361 aa)
  tRNA(Trp) + L-tryptophan + ATP = L-tryptophyl-tRNA(Trp) + AMP + diphosphate + H(+)
- TyrS, Tyrosyl-tRNA synthetase (COG0162; EC 6.1.1.1): I6K69_RS05990 (WP_008373203.1, 407 aa)
  tRNA(Tyr) + L-tyrosine + ATP = L-tyrosyl-tRNA(Tyr) + AMP + diphosphate + H(+)
- ThrS, Threonyl-tRNA synthetase (COG0441; EC 6.1.1.3): I6K69_RS03930 (WP_008374896.1, 557 aa), I6K69_RS04180 (WP_008374800.1, 643 aa)
  tRNA(Thr) + L-threonine + ATP = L-threonyl-tRNA(Thr) + AMP + diphosphate + H(+)
- ValS, Valyl-tRNA synthetase (COG0525; EC 6.1.1.9): I6K69_RS13610 (WP_055156372.1, 884 aa)
  tRNA(Val) + L-valine + ATP = L-valyl-tRNA(Val) + AMP + diphosphate
Not found in this genome: GlyS (COG0751), GlyQ (COG0752), LysS (COG1384), SepRS (COG2024)

Pathway or system: Aminoacyl-tRNA synthetases.
